Csa03g059990 targets
Camelina sativa, PlantRegMap

Method: promoter motif matches that lie in conserved elements or pass the FunTFBS conservation filter

Targets with a functional binding site (FunTFBS) (36):
Csa01g017170, Csa01g019700, Csa01g035380, Csa02g043280, Csa02g061890, Csa03g002060, Csa03g053040, Csa03g056190, Csa04g030600, Csa04g054460, Csa05g009400, Csa05g083130, Csa06g024270, Csa06g044520, Csa08g011790, Csa08g022530, Csa09g048050, Csa10g003940, Csa10g019610, Csa10g027940, Csa12g004200, Csa13g013420, Csa13g030750, Csa14g010530, Csa14g016130,
Csa14g036440, Csa14g054280, Csa15g005000, Csa17g001650, Csa17g018490, Csa19g016040, Csa19g035920, Csa20g015980, Csa20g032800, Csa20g046120, Csa20g066350
